# Nitrogen metabolism - Pontibacter sp. SGAir0037
KEGG pathway pont00910
Organism: Pontibacter sp. SGAir0037 (Prokaryotes > Bacteria > Bacteroidota > Pontibacter)
Genes are placed on KEGG's reference pathway by orthology. The organism may not use every step.
Only part of this genome's gene assignments is listed here.
Class: Metabolism > Energy metabolism

Reactions
* Nitrite => Ammonia. Ammonia + 3 NAD+ + 2 H2O <=> Nitrite + 3 NADH + 3 H+ (R00787, EC 1.7.1.15). Catalysed by nitrite reductase (NADH) small subunit: nirD (C1N53_11335).
* L-Glutamate <=> Ammonia. L-Glutamate + NAD+ + H2O <=> 2-Oxoglutarate + Ammonia + NADH + H+ (R00243, EC 1.4.1.3). Catalysed by glutamate dehydrogenase (NAD(P)+): C1N53_18210.
* L-Glutamate <=> Ammonia. L-Glutamate + NADP+ + H2O <=> 2-Oxoglutarate + Ammonia + NADPH + H+ (R00248, EC 1.4.1.13, 1.4.1.3). Catalysed by glutamate dehydrogenase (NAD(P)+): C1N53_18210; glutamate synthase (NADPH) small chain: gltD (C1N53_13190).
* L-Glutamine => L-Glutamate. 2 L-Glutamate + NADP+ <=> L-Glutamine + 2-Oxoglutarate + NADPH + H+ (R00114, EC 1.4.1.13). Catalysed by glutamate synthase (NADPH) small chain: gltD.
